Citric acid cycle in Lachnospiraceae nov ERR2230058
Subsystem of AGORA2 Lachnospiraceae nov ERR2230058, a genome-scale metabolic model of Lachnospiraceae nov ERR2230058, version 2.01. It holds 5 reactions and 6 genes.
Reactions are grouped by the subsystem they have in other AGORA2 strains.

1. fumarate reductase (FRD3), EC 1.3.99.1
   2-Demethylmenaquinol 8 + Fumarate -> 2-Demethylmenaquinone 8 + Succinate  (cytoplasm)
   MetaNetX MNXR69006

2. fumarate reductase (FRD7), EC 1.3.99.1
   Fumarate + Ubiquinol-8 -> Ubiquinone-8 + Succinate  (cytoplasm)

3. Fumarase (FUM), EC 4.2.1.2
   Fumarate + H2O <-> L-malate  (cytoplasm)
   Genes: ERR2230058.contigs.RAST.CDS.300 or ERR2230058.contigs.RAST.CDS.299
   Rhea 12463; KEGG R01082; MetaNetX MNXR99705

4. Oxaloacetate synthase, reversible (OAASr), EC 2.3.3.1, 2.3.3.3, 4.1.3.7
   Citrate + CoA + H+ <-> Acetyl-CoA + H2O + Oxaloacetate  (cytoplasm)
   Genes: ERR2230058.contigs.RAST.CDS.2102 or ERR2230058.contigs.RAST.CDS.2602 or ERR2230058.contigs.RAST.CDS.1500
   MetaNetX MNXR1298

5. phosphoenolpyruvate carboxykinase (PPCKr), EC 4.1.1.49
   ATP + Oxaloacetate <-> ADP + CO2 + Phosphoenolpyruvate  (cytoplasm)
   Genes: ERR2230058.contigs.RAST.CDS.743
   MetaNetX MNXR4383

Genes: ERR2230058.contigs.RAST.CDS.300, ERR2230058.contigs.RAST.CDS.299, ERR2230058.contigs.RAST.CDS.2102, ERR2230058.contigs.RAST.CDS.2602, ERR2230058.contigs.RAST.CDS.1500, ERR2230058.contigs.RAST.CDS.743